One subsystem of Pdigitatum (Penicillium-GEMs), a genome-scale metabolic model of Penicillium digitatum: 3 reactions and 2 genes.
The model file names no subsystems; reactions are grouped by the subsystem or pathway that their identifiers have in BiGG, VMH, KEGG or MetaCyc, so a group may be only a fragment of its pathway.

- 2-oxoglutarate + L-ornithine ⇌ L-glutamate-5-semialdehyde + L-glutamate in the CCO-CYTOSOL. Ornithine--oxo-glutarate aminotransferase, encoded by 5899.
- H+ + (S)-1-pyrroline-5-carboxylate + H2O ⇌ L-glutamate-5-semialdehyde in the CCO-CYTOSOL. no name SPONTPRO-RXN, encoded by unknown gene.
- NAD(P)H + (S)-1-pyrroline-5-carboxylate + 2 H+ → L-proline + NAD(P)+ in the CCO-CYTOSOL. no name PYRROLINECARBREDUCT-ENZRXN, encoded by 6441.

Genes: 5899, 6441

Subsystem: L-arginine degradation VI (arginase 2 pathway)